A KEGG organism pathway
Organism: Agrobacterium vaccinii (Prokaryotes > Bacteria > Alphaproteobacteria > Agrobacterium)
Projected from a reference pathway through KEGG orthologs, so not all of it need apply to this organism.

Genes:
  recJ (HRR99_09030): single-stranded-DNA-specific exonuclease RecJ [K07462; EC 3.1.-.-]
  HRR99_06865: single-stranded DNA-binding protein [K03111]
  recF (HRR99_14845): DNA replication/repair protein RecF [K03629]
  recO (HRR99_04630): DNA repair protein RecO [K03584]
  recR (HRR99_15090): recombination protein RecR [K06187]
  recA (HRR99_08325): recombinase RecA [K03553]
  polA (HRR99_15015): DNA polymerase I [K02335; EC 2.7.7.7]
  ruvA (HRR99_11870): Holliday junction branch migration protein RuvA [K03550]
  ruvB (HRR99_11855): Holliday junction branch migration DNA helicase RuvB [K03551; EC 5.6.2.4]
  ruvC (HRR99_11875): crossover junction endodeoxyribonuclease RuvC [K01159; EC 3.1.21.10]
  recG (HRR99_09270): ATP-dependent DNA helicase RecG [K03655; EC 5.6.2.4]
  dnaE (HRR99_06190): DNA polymerase III subunit alpha [K02337; EC 2.7.7.7]
  HRR99_00900: DNA polymerase III subunit beta [K02338; EC 2.7.7.7]
  HRR99_15075: DNA polymerase III subunit gamma/tau [K02343; EC 2.7.7.7]
  HRR99_13915: DNA polymerase III subunit delta [K02340; EC 2.7.7.7]
  HRR99_06950: DNA polymerase III subunit delta' [K02341; EC 2.7.7.7]
  HRR99_09880: 3'-5' exonuclease [K02342; EC 2.7.7.7]
  dnaQ (HRR99_14475): DNA polymerase III subunit epsilon [K02342; EC 2.7.7.7]
  HRR99_22455: 3'-5' exonuclease [K02342; EC 2.7.7.7]
  HRR99_04980: DNA polymerase III subunit chi [K02339; EC 2.7.7.7]
  HRR99_13495: primosomal protein N' [K04066; EC 5.6.2.4]

This pathway is Homologous recombination - Agrobacterium vaccinii.
KEGG pathway avq03440
Class: Genetic Information Processing > Replication and repair

Homologous recombination (HR) is essential for the accurate repair of DNA double-strand breaks (DSBs), potentially lethal lesions. HR takes place in the late S-G2 phase of the cell cycle and involves the generation of a single-stranded region of DNA, followed by strand invasion, formation of a Holliday junction, DNA synthesis using the intact strand as a template, branch migration and resolution. It is investigated that RecA/Rad51 family proteins play a central role. The breast cancer susceptibility protein Brca2 and the RecQ helicase BLM (Bloom syndrome mutated) are tumor suppressors that maintain genome integrity, at least in part, through HR.
